Pantothenate and CoA biosynthesis - Virgibacillus dokdonensis
KEGG pathway vpn00770
Organism: Virgibacillus dokdonensis (Prokaryotes > Bacteria > Bacilli > Virgibacillus)
Derived from the reference map by orthology, which does not show that the pathway is active here.
Class: Metabolism > Metabolism of cofactors and vitamins

## Pantothenate biosynthesis, valine/L-aspartate => pantothenate (module M00119, complete in this genome)
1. L-Valine <=> 3-Methyl-2-oxobutanoic acid. L-Valine + 2-Oxoglutarate <=> 3-Methyl-2-oxobutanoic acid + L-Glutamate (R01214, EC 2.6.1.42). Catalysed by branched-chain amino acid aminotransferase: ilvK (A21D_02545).
2. 3-Methyl-2-oxobutanoic acid => 2-Dehydropantoate. 5,10-Methylenetetrahydrofolate + 3-Methyl-2-oxobutanoic acid + H2O <=> Tetrahydrofolate + 2-Dehydropantoate (R01226, EC 2.1.2.11). Catalysed by 3-methyl-2-oxobutanoate hydroxymethyltransferase: panB (A21D_00451).
3. 2-Dehydropantoate <=> (R)-Pantoate. (R)-Pantoate + NADP+ <=> 2-Dehydropantoate + NADPH + H+ (R02472, EC 1.1.1.169). Catalysed by 2-dehydropantoate 2-reductase: panE_1 (A21D_00609), panE_2 (A21D_01206).
4. New starting compound: L-Aspartate => beta-Alanine. L-Aspartate <=> beta-Alanine + CO2 (R00489, EC 4.1.1.11). Catalysed by aspartate 1-decarboxylase: panD (A21D_00375).
5. (R)-Pantoate + beta-Alanine => Pantothenate. ATP + (R)-Pantoate + beta-Alanine <=> AMP + Diphosphate + Pantothenate (R02473, EC 6.3.2.1). Catalysed by pantoate--beta-alanine ligase: panC (A21D_00450).

## Coenzyme A biosynthesis, pantothenate => CoA (module M00120, complete in this genome)
1. Pantothenate => D-4'-Phosphopantothenate. ATP + Pantothenate <=> ADP + D-4'-Phosphopantothenate (R03018, EC 2.7.1.33). Catalysed by type III pantothenate kinase: coaX (A21D_01357).
2. D-4'-Phosphopantothenate => (R)-4'-Phosphopantothenoyl-L-cysteine. CTP + D-4'-Phosphopantothenate + L-Cysteine <=> CMP + Diphosphate + (R)-4'-Phosphopantothenoyl-L-cysteine (R04231, EC 6.3.2.5). Catalysed by phosphopantothenoylcysteine decarboxylase / phosphopantothenate---cysteine ligase: coaBC (A21D_03701).
3. (R)-4'-Phosphopantothenoyl-L-cysteine => Pantetheine 4'-phosphate. (R)-4'-Phosphopantothenoyl-L-cysteine <=> Pantetheine 4'-phosphate + CO2 (R03269, EC 4.1.1.36). Catalysed by phosphopantothenoylcysteine decarboxylase / phosphopantothenate---cysteine ligase: coaBC.
4. Pantetheine 4'-phosphate <=> Dephospho-CoA. ATP + Pantetheine 4'-phosphate <=> Diphosphate + Dephospho-CoA (R03035, EC 2.7.7.3). Catalysed by pantetheine-phosphate adenylyltransferase: coaD (A21D_03756).
5. Dephospho-CoA => CoA. ATP + Dephospho-CoA <=> ADP + CoA (R00130, EC 2.7.1.24). Catalysed by dephospho-CoA kinase: coaE (A21D_02977).

## Further reactions
* 3-Aminopropanal => beta-Alanine. 3-Aminopropanal + NAD+ + H2O <=> beta-Alanine + NADH + H+ (R00904, EC 1.2.1.3). Catalysed by aldehyde dehydrogenase (NAD+): betB (A21D_00382), aldA (A21D_01573), A21D_02305, alkH (A21D_03302).
* CoA + Apo-[acyl-carrier protein] => Acyl-carrier protein + Adenosine 3',5'-bisphosphate. CoA + Apo-[acyl-carrier protein] <=> Adenosine 3',5'-bisphosphate + Acyl-carrier protein (R01625, EC 2.7.8.7, 2.7.8.-). Catalysed by holo-[acyl-carrier protein] synthase: acpS (A21D_02034); 4'-phosphopantetheinyl transferase: sfp (A21D_02428).
* Pyruvate => (S)-2-Acetolactate. (S)-2-Acetolactate + CO2 <=> 2 Pyruvate (R00226, EC 2.2.1.6). Catalysed by acetolactate synthase I/II/III large subunit: ilvB_1 (A21D_00299), ilvB_2 (A21D_02341), ilvB_3 (A21D_02496); acetolactate synthase I/III small subunit: ilvH (A21D_00298).
* (S)-2-Acetolactate => (R)-2,3-Dihydroxy-3-methylbutanoate. (R)-2,3-Dihydroxy-3-methylbutanoate + NADP+ <=> (S)-2-Acetolactate + NADPH + H+ (R04439, EC 1.1.1.86). Catalysed by ketol-acid reductoisomerase: ilvC (A21D_00297).
* (R)-2,3-Dihydroxy-3-methylbutanoate => 3-Methyl-2-oxobutanoic acid. (R)-2,3-Dihydroxy-3-methylbutanoate <=> 3-Methyl-2-oxobutanoic acid + H2O (R04441, EC 4.2.1.9). Catalysed by dihydroxy-acid dehydratase: ilvD (A21D_00300).
* Pantetheine => Pantetheine 4'-phosphate. ATP + Pantetheine <=> ADP + Pantetheine 4'-phosphate (R02971, EC 2.7.1.33). Catalysed by type III pantothenate kinase: coaX.
* N-((R)-Pantothenoyl)-L-cysteine => (R)-4'-Phosphopantothenoyl-L-cysteine. ATP + N-((R)-Pantothenoyl)-L-cysteine <=> ADP + (R)-4'-Phosphopantothenoyl-L-cysteine (R04391, EC 2.7.1.33). Catalysed by type III pantothenate kinase: coaX.

## Compounds on the reference map, across all species
CoA; Pyruvate; L-Aspartate; Adenosine 3',5'-bisphosphate; L-Cysteine; beta-Alanine; Uracil; 3-Methyl-2-oxobutanoic acid; L-Valine; Acyl-carrier protein; 5,6-Dihydrouracil; (R)-Pantoate; Spermine; Pantetheine; Pantothenate; Dephospho-CoA; 2-Dehydropantoate; (R)-4-Dehydropantoate; (R)-3,3-Dimethylmalate; Pantetheine 4'-phosphate; 3-Ureidopropionate; D-4'-Phosphopantothenate; Apo-[acyl-carrier protein]; N-((R)-Pantothenoyl)-L-cysteine; (R)-2,3-Dihydroxy-3-methylbutanoate; (R)-4'-Phosphopantothenoyl-L-cysteine; 3-Aminopropanal; Pantothenol; (S)-2-Acetolactate; (R)-4-Phosphopantoate

## Modules complete in this genome
* Valine/isoleucine biosynthesis, pyruvate => valine / 2-oxobutanoate => isoleucine (M00019)
* Pantothenate biosynthesis, valine/L-aspartate => pantothenate (M00119)
* Coenzyme A biosynthesis, pantothenate => CoA (M00120)

## Related pathways
* Glycolysis / Gluconeogenesis; Pyrimidine metabolism; Alanine, aspartate and glutamate metabolism; Cysteine and methionine metabolism; Arginine and proline metabolism; beta-Alanine metabolism; Propanoate metabolism
